# Protein homeostasis > autophagy > phagophore expansion > membrane shuttling > ATG9-2-18 membrane-recruiting complex > component ATG2

Organism: Lolium perenne
Source: MapMan bin assignment (PLAZA 5.0)

Genes assigned to this bin (3):
- V3.Lp_chr2_0G20378
- V3.Lp_chr3_0G18616
- V3.Lp_chr7_0.1G2798

Identifier: 19.3.3.5.1.2
Parent bin: Protein homeostasis > autophagy > phagophore expansion > membrane shuttling > ATG9-2-18 membrane-recruiting complex
